Glycerol degradation via glycerol kinase pathway in Mangrovibacillus cuniculi

Class: Polyol metabolism. Proteins placed by automatic annotation (unreviewed entries).

Sub-pathway: sn-glycerol 3-phosphate from glycerol
Step 1 of 1: glycerol kinase (EC 2.7.1.30). Genes: glpK (G8O30_13160, A0A7S8HGC3)
  glycerol + ATP = sn-glycerol 3-phosphate + ADP + H(+) [RHEA:21644]

Sub-pathway: glycerone phosphate from sn-glycerol 3-phosphate (anaerobic route)
Step 1 of 1: glycerol-3-phosphate dehydrogenase (EC 1.1.5.3). Genes: G8O30_13155 (A0A7S8CD94)
  a quinone + sn-glycerol 3-phosphate = dihydroxyacetone phosphate + a quinol [RHEA:18977]
